Brassinosteroid biosynthesis II

Organism: Oryza barthii
Source: Plant Reactome R-OBA-1119456; GO: brassinosteroid biosynthetic process (GO:0016132)

Inferred computationally, by protein orthology, from the curated rice pathway; names of forms and residue numbers follow that pathway's proteins.

Part of: Hormone signaling, transport, and metabolism

Steps (the source gives no order):

(1) (22alpha)-hydroxy-campest-4-en-3-one+NADPH->(22alpha)-hydroxy-5alpha-campestan-3-one+NADP+
Inputs: (22alpha)-hydroxy-campest-4-en-3-one + NADPH + H+
Outputs: (22alpha)-hydroxy-5alpha-campestan-3-one + NADP+
Compartment: cytosol
Catalyst: 3-oxo-5-alpha-steroid 4-dehydrogenase, 3-oxo-5-alpha-steroid 4-dehydrogenase activity (EC 1.3.99.5)
Where:
  (22alpha)-hydroxy-campest-4-en-3-one = (22S)-22-hydroxycampest-4-en-3-one
  (22alpha)-hydroxy-5alpha-campestan-3-one = (5alpha,22S,24R)-22-hydroxyergostan-3-one
  3-oxo-5-alpha-steroid 4-dehydrogenase = any of OBART10G12180, OBART01G03290, OBART04G22510, OBART07G03900

(2) campest-4-en-3-one+NADPH->(5alpha)-campestan-3-one+NADP+
Inputs: campest-4-en-3-one + NADPH + H+
Outputs: (5alpha)-campestan-3-one + NADP+
Compartment: cytosol
Catalyst: OBART10G12180, oxidoreductase activity, acting on the CH-CH group of donors, NAD or NADP as acceptor (EC 1.3.1)

Participating genes (4): OBART01G03290, OBART04G22510, OBART07G03900, OBART10G12180